Fatty acid beta-oxidation in Moheibacter sediminis

Class: Lipid metabolism. Proteins placed by automatic annotation (unreviewed entries).

Member: 3-hydroxyacyl-CoA dehydrogenase (EC 1.1.1.35). Genes: SAMN06296427_11019 (A0A1W2CFH7)
  a (3S)-3-hydroxyacyl-CoA + NAD(+) = a 3-oxoacyl-CoA + NADH + H(+) [RHEA:22432]
